MapMan bin: Chromatin organisation > nucleosome remodeling > ISWI chromatin remodeling complexes > ISWI-CDM complex > component MSI3
Species: Populus trichocarpa
Database: MapMan bin assignment (PLAZA 5.0)
Identifier: 12.4.2.2.2
Parent bin: Chromatin organisation > nucleosome remodeling > ISWI chromatin remodeling complexes > ISWI-CDM complex

Genes assigned to this bin (2):
- LOC7470405 (WD-40 repeat-containing protein MSI3)
- LOC7494244 (WD-40 repeat-containing protein MSI2)
